Gut microbiome atlas model msp_1867: Thiamine metabolism
Organism: unclassified Anaeroplasmataceae (metagenomic species pangenome msp_1867)
8 reactions.
The model file names no subsystems; reactions are grouped by the subsystem or pathway that their identifiers have in BiGG, VMH, KEGG or MetaCyc, so a group may be only a fragment of its pathway.

- ATP + Toxopyrimidine => ADP + 4-Amino-5-phosphomethyl-2-methylpyrimidine in the cytosol. ATP:4-amino-5-hydroxymethyl-2-methylpyrimidine 5-phosphotransferase (EC 2.7.1.49), no gene assigned.
- ATP + 4-Amino-5-phosphomethyl-2-methylpyrimidine <=> ADP + 4-Amino-2-methyl-5-diphosphomethylpyrimidine in the cytosol. ATP:4-amino-2-methyl-5-phosphomethylpyrimidine phosphotransferase (EC 2.7.4.7), no gene assigned.
- H+ + 4-Methyl-5--2-phosphoethyl-thiazole + 4-Amino-2-methyl-5-diphosphomethylpyrimidine <=> PPi + Thiamine phosphate in the cytosol. 2-Methyl-4-amino-5-hydroxymethylpyrimidine-diphosphate:4-methyl-5- (EC 2.5.1.3), no gene assigned.
- H2O + Thiamine phosphate => Phosphate + H+ + Thiamin in the cytosol. thiamin phosphatase, extracellular (EC 3.1.3.-, 3.1.3.2), no gene assigned.
- ATP + Thiamin => AMP + TPP in the cytosol. ATP:thiamin pyrophosphotransferase (EC 2.7.6.2), no gene assigned.
- ATP + 4-Methyl-5--2-hydroxyethyl-thiazole => ADP + 4-Methyl-5--2-phosphoethyl-thiazole in the cytosol. ATP:4-methyl-5-(2-hydroxyethyl)-thiazole 2-phosphotransferase (EC 2.7.1.50), no gene assigned.
- Pyruvate + H+ + Glyceraldehyde3-phosphate => CO2 + 1-deoxy-D-xylulose5-phosphate in the cytosol. 1-Deoxy-D-xylulose-5-phosphate pyruvate-lyase (carboxylating) (EC 2.2.1.7), no gene assigned.
- L-Cysteine + C15811 <=> L-Alanine + C15812 in the cytosol. L-cysteine:[ThiI] sulfurtransferase (EC 2.8.1.7), no gene assigned.